# Metabolism of xenobiotics by cytochrome P450 - Apaloderma vittatum (bar-tailed trogon)
KEGG pathway avit00980
Organism: Apaloderma vittatum (bar-tailed trogon) (Eukaryotes > Animals > Birds > other Telluraves)
Projected from a reference pathway through KEGG orthologs, so not all of it need apply to this organism.
Class: Metabolism > Xenobiotics biodegradation and metabolism

Reactions
  (1R,2S)-Naphthalene 1,2-oxide => (1R)-Hydroxy-(2R)-glutathionyl-1,2-dihydronaphthalene. (1R,2S)-Naphthalene 1,2-oxide + Glutathione <=> (1R)-Hydroxy-(2R)-glutathionyl-1,2-dihydronaphthalene (R07002, EC 2.5.1.18). Catalysed by glutathione S-transferase: 104266977, 104267204, MGST1 (104267901), MGST3 (104270406), MGST2 (104270879), 104271512, 104273573, 104276643, GSTO1 (104278193); prostaglandin-H2 D-isomerase / glutathione transferase: HPGDS (104275729); glutathione S-transferase kappa 1: GSTK1 (104280611).
  (1R,2S)-Naphthalene 1,2-oxide => 1,2-Dihydronaphthalene-1,2-diol. (1R,2S)-Naphthalene 1,2-oxide + H2O <=> 1,2-Dihydronaphthalene-1,2-diol (R07013, EC 3.3.2.9). Catalysed by microsomal epoxide hydrolase: EPHX1 (104267999), 104268224.
  (1S,2R)-Naphthalene 1,2-oxide => (1R)-Glutathionyl-(2R)-hydroxy-1,2-dihydronaphthalene. (1S,2R)-Naphthalene 1,2-oxide + Glutathione <=> (1R)-Glutathionyl-(2R)-hydroxy-1,2-dihydronaphthalene (R07003, EC 2.5.1.18). Catalysed by glutathione S-transferase: 104266977, 104267204, MGST1, MGST3, MGST2, 104271512, 104273573, 104276643, GSTO1; prostaglandin-H2 D-isomerase / glutathione transferase: HPGDS; glutathione S-transferase kappa 1: GSTK1.
  (1S,2R)-Naphthalene 1,2-oxide => (1S)-Hydroxy-(2S)-glutathionyl-1,2-dihydronaphthalene. (1S,2R)-Naphthalene 1,2-oxide + Glutathione <=> (1S)-Hydroxy-(2S)-glutathionyl-1,2-dihydronaphthalene (R07004, EC 2.5.1.18). Catalysed by glutathione S-transferase: 104266977, 104267204, MGST1, MGST3, MGST2, 104271512, 104273573, 104276643, GSTO1; prostaglandin-H2 D-isomerase / glutathione transferase: HPGDS; glutathione S-transferase kappa 1: GSTK1.
  (1S,2R)-Naphthalene 1,2-oxide => 1,2-Dihydronaphthalene-1,2-diol. (1S,2R)-Naphthalene 1,2-oxide + H2O <=> 1,2-Dihydronaphthalene-1,2-diol (R07014, EC 3.3.2.9). Catalysed by microsomal epoxide hydrolase: EPHX1, 104268224.
  1-Nitronaphthalene-7,8-oxide => 1-Nitro-7-hydroxy-8-glutathionyl-7,8-dihydronaphthalene. 1-Nitronaphthalene-7,8-oxide + Glutathione <=> 1-Nitro-7-hydroxy-8-glutathionyl-7,8-dihydronaphthalene (R07023, EC 2.5.1.18). Catalysed by glutathione S-transferase: 104266977, 104267204, MGST1, MGST3, MGST2, 104271512, 104273573, 104276643, GSTO1; prostaglandin-H2 D-isomerase / glutathione transferase: HPGDS; glutathione S-transferase kappa 1: GSTK1.
  1-Nitronaphthalene-7,8-oxide => 1-Nitro-7-glutathionyl-8-hydroxy-7,8-dihydronaphthalene. 1-Nitronaphthalene-7,8-oxide + Glutathione <=> 1-Nitro-7-glutathionyl-8-hydroxy-7,8-dihydronaphthalene (R07024, EC 2.5.1.18). Catalysed by glutathione S-transferase: 104266977, 104267204, MGST1, MGST3, MGST2, 104271512, 104273573, 104276643, GSTO1; prostaglandin-H2 D-isomerase / glutathione transferase: HPGDS; glutathione S-transferase kappa 1: GSTK1.
  1-Nitronaphthalene-5,6-oxide => 1-Nitro-5-hydroxy-6-glutathionyl-5,6-dihydronaphthalene. 1-Nitronaphthalene-5,6-oxide + Glutathione <=> 1-Nitro-5-hydroxy-6-glutathionyl-5,6-dihydronaphthalene (R07025, EC 2.5.1.18). Catalysed by glutathione S-transferase: 104266977, 104267204, MGST1, MGST3, MGST2, 104271512, 104273573, 104276643, GSTO1; prostaglandin-H2 D-isomerase / glutathione transferase: HPGDS; glutathione S-transferase kappa 1: GSTK1.
  1-Nitronaphthalene-5,6-oxide => 1-Nitro-5-glutathionyl-6-hydroxy-5,6-dihydronaphthalene. 1-Nitronaphthalene-5,6-oxide + Glutathione <=> 1-Nitro-5-glutathionyl-6-hydroxy-5,6-dihydronaphthalene (R07026, EC 2.5.1.18). Catalysed by glutathione S-transferase: 104266977, 104267204, MGST1, MGST3, MGST2, 104271512, 104273573, 104276643, GSTO1; prostaglandin-H2 D-isomerase / glutathione transferase: HPGDS; glutathione S-transferase kappa 1: GSTK1.
  1-Nitronaphthalene-5,6-oxide => 1-Nitro-5,6-dihydroxy-dihydronaphthalene. 1-Nitronaphthalene-5,6-oxide + H2O <=> 1-Nitro-5,6-dihydroxy-dihydronaphthalene (R07027, EC 3.3.2.9). Catalysed by microsomal epoxide hydrolase: EPHX1, 104268224.
  Bromobenzene-3,4-oxide => 3,4-Dihydro-3-hydroxy-4-S-glutathionyl bromobenzene. Bromobenzene-3,4-oxide + Glutathione <=> 3,4-Dihydro-3-hydroxy-4-S-glutathionyl bromobenzene (R07069, EC 2.5.1.18). Catalysed by glutathione S-transferase: 104266977, 104267204, MGST1, MGST3, MGST2, 104271512, 104273573, 104276643, GSTO1; prostaglandin-H2 D-isomerase / glutathione transferase: HPGDS; glutathione S-transferase kappa 1: GSTK1.
  Bromobenzene-3,4-oxide => Bromobenzene-3,4-dihydrodiol. Bromobenzene-3,4-oxide + H2O <=> Bromobenzene-3,4-dihydrodiol (R07071, EC 3.3.2.9). Catalysed by microsomal epoxide hydrolase: EPHX1, 104268224.
  Bromobenzene-2,3-oxide => 2,3-Dihydro-2-S-glutathionyl-3-hydroxy bromobenzene. Bromobenzene-2,3-oxide + Glutathione <=> 2,3-Dihydro-2-S-glutathionyl-3-hydroxy bromobenzene (R07070, EC 2.5.1.18). Catalysed by glutathione S-transferase: 104266977, 104267204, MGST1, MGST3, MGST2, 104271512, 104273573, 104276643, GSTO1; prostaglandin-H2 D-isomerase / glutathione transferase: HPGDS; glutathione S-transferase kappa 1: GSTK1.
  Bromobenzene-2,3-oxide => Bromobenzene-2,3-dihydrodiol. Bromobenzene-2,3-oxide + H2O <=> Bromobenzene-2,3-dihydrodiol (R07072, EC 3.3.2.9). Catalysed by microsomal epoxide hydrolase: EPHX1, 104268224.
  Benzo[a]pyrene-7,8-oxide => Benzo[a]pyrene-7,8-dihydrodiol. Benzo[a]pyrene-7,8-oxide + H2O <=> Benzo[a]pyrene-7,8-dihydrodiol (R07082, EC 3.3.2.9). Catalysed by microsomal epoxide hydrolase: EPHX1, 104268224.
  Benzo[a]pyrene-7,8-dihydrodiol => 7,8-Dihydro-7-hydroxy-8-S-glutathionyl-benzo[a]pyrene. Benzo[a]pyrene-7,8-dihydrodiol + Glutathione <=> 7,8-Dihydro-7-hydroxy-8-S-glutathionyl-benzo[a]pyrene + H2O (R07084, EC 2.5.1.18). Catalysed by glutathione S-transferase: 104266977, 104267204, MGST1, MGST3, MGST2, 104271512, 104273573, 104276643, GSTO1; prostaglandin-H2 D-isomerase / glutathione transferase: HPGDS; glutathione S-transferase kappa 1: GSTK1.
  Benzo[a]pyrene-4,5-oxide => 4,5-Dihydro-4-hydroxy-5-S-glutathionyl-benzo[a]pyrene. Benzo[a]pyrene-4,5-oxide + Glutathione <=> 4,5-Dihydro-4-hydroxy-5-S-glutathionyl-benzo[a]pyrene (R07083, EC 2.5.1.18). Catalysed by glutathione S-transferase: 104266977, 104267204, MGST1, MGST3, MGST2, 104271512, 104273573, 104276643, GSTO1; prostaglandin-H2 D-isomerase / glutathione transferase: HPGDS; glutathione S-transferase kappa 1: GSTK1.
  2,2-Dichloroacetaldehyde => S-(2,2-Dichloro-1-hydroxy)ethyl glutathione. 2,2-Dichloroacetaldehyde + Glutathione <=> S-(2,2-Dichloro-1-hydroxy)ethyl glutathione (R07091, EC 2.5.1.18). Catalysed by glutathione S-transferase: 104266977, 104267204, MGST1, MGST3, MGST2, 104271512, 104273573, 104276643, GSTO1; prostaglandin-H2 D-isomerase / glutathione transferase: HPGDS; glutathione S-transferase kappa 1: GSTK1.
  1,1-Dichloroethylene epoxide => 2-(S-Glutathionyl)acetyl chloride. 1,1-Dichloroethylene epoxide + Glutathione <=> 2-(S-Glutathionyl)acetyl chloride + Hydrochloric acid (R07092, EC 2.5.1.18). Catalysed by glutathione S-transferase: 104266977, 104267204, MGST1, MGST3, MGST2, 104271512, 104273573, 104276643, GSTO1; prostaglandin-H2 D-isomerase / glutathione transferase: HPGDS; glutathione S-transferase kappa 1: GSTK1.
  2-(S-Glutathionyl)acetyl chloride => 2-(S-Glutathionyl)acetyl glutathione. 2-(S-Glutathionyl)acetyl chloride + Glutathione <=> 2-(S-Glutathionyl)acetyl glutathione + Hydrochloric acid (R07094, EC 2.5.1.18). Catalysed by glutathione S-transferase: 104266977, 104267204, MGST1, MGST3, MGST2, 104271512, 104273573, 104276643, GSTO1; prostaglandin-H2 D-isomerase / glutathione transferase: HPGDS; glutathione S-transferase kappa 1: GSTK1.
  Chloroacetyl chloride => S-(2-Chloroacetyl)glutathione. Chloroacetyl chloride + Glutathione <=> S-(2-Chloroacetyl)glutathione + Hydrochloric acid (R07093, EC 2.5.1.18). Catalysed by glutathione S-transferase: 104266977, 104267204, MGST1, MGST3, MGST2, 104271512, 104273573, 104276643, GSTO1; prostaglandin-H2 D-isomerase / glutathione transferase: HPGDS; glutathione S-transferase kappa 1: GSTK1.
  Chloral hydrate => Trichloroacetate. Chloral hydrate + NAD+ <=> Trichloroacetate + NADH + H+ (R07104, EC 1.2.1.5). Catalysed by aldehyde dehydrogenase (NAD(P)+): 104272340.
  Chloral hydrate => Trichloroethanol. Chloral hydrate + NADH + H+ <=> Trichloroethanol + NAD+ + H2O (R07105, EC 1.1.1.1). Catalysed by S-(hydroxymethyl)glutathione dehydrogenase / alcohol dehydrogenase: 104273921; alcohol dehydrogenase 1/7: 104268248, 104268786, 104271483.
  Trichloroethanol <=> Trichloroethanol glucuronide. Trichloroethanol + UDP-glucuronate <=> Trichloroethanol glucuronide + UDP (R07106, EC 2.4.1.17). Catalysed by glucuronosyltransferase: 104276930, UGT2A1 (104277208), 104278562, 104278565.
  Trichloroethene => S-(1,2-Dichlorovinyl)glutathione. Trichloroethene + Glutathione <=> S-(1,2-Dichlorovinyl)glutathione + Hydrochloric acid (R07100, EC 2.5.1.18). Catalysed by glutathione S-transferase: 104266977, 104267204, MGST1, MGST3, MGST2, 104271512, 104273573, 104276643, GSTO1; prostaglandin-H2 D-isomerase / glutathione transferase: HPGDS; glutathione S-transferase kappa 1: GSTK1.
  2-Bromoacetaldehyde => S-(Formylmethyl)glutathione. 2-Bromoacetaldehyde + Glutathione <=> S-(Formylmethyl)glutathione + Hydrobromic acid (R07116, EC 2.5.1.18). Catalysed by glutathione S-transferase: 104266977, 104267204, MGST1, MGST3, MGST2, 104271512, 104273573, 104276643, GSTO1; prostaglandin-H2 D-isomerase / glutathione transferase: HPGDS; glutathione S-transferase kappa 1: GSTK1.
  1,2-Dibromoethane => Glutathione episulfonium ion. 1,2-Dibromoethane + Glutathione + H+ <=> Glutathione episulfonium ion + 2 Hydrobromic acid (R07113, EC 2.5.1.18). Catalysed by glutathione S-transferase: 104266977, 104267204, MGST1, MGST3, MGST2, 104271512, 104273573, 104276643, GSTO1; prostaglandin-H2 D-isomerase / glutathione transferase: HPGDS; glutathione S-transferase kappa 1: GSTK1.
  Aflatoxin B1-exo-8,9-epoxide => Aflatoxin B1exo-8,9-epoxide-GSH. Aflatoxin B1-exo-8,9-epoxide + Glutathione <=> Aflatoxin B1exo-8,9-epoxide-GSH (R09409, EC 2.5.1.18). Catalysed by glutathione S-transferase: 104266977, 104267204, MGST1, MGST3, MGST2, 104271512, 104273573, 104276643, GSTO1; prostaglandin-H2 D-isomerase / glutathione transferase: HPGDS; glutathione S-transferase kappa 1: GSTK1.
  Aflatoxin B1-exo-8,9-epoxide => Aflatoxin B1 diol. Aflatoxin B1-exo-8,9-epoxide + H2O <=> Aflatoxin B1 diol (R09410, EC 3.3.2.9). Catalysed by microsomal epoxide hydrolase: EPHX1, 104268224.
  Aflatoxin B1 dialdehyde <=> 1,2,3,4-Tetrahydro-alpha,7-dihydroxy-beta-(hydroxymethyl)-9-methoxy-3,4-dioxocyclopenta[c][1]benzopyran-6-propanal (R09412). Catalysed by aflatoxin B1 aldehyde reductase: 104276294.
  1,2,3,4-Tetrahydro-alpha,7-dihydroxy-beta-(hydroxymethyl)-9-methoxy-3,4-dioxocyclopenta[c][1]benzopyran-6-propanal <=> 6-[2,3-Dihydroxy-1-(hydroxymethyl)propyl]-1,2-dihydro-7-hydroxy-9-methoxy-cyclopenta[c][1]benzopyran-3,4-dione (R09414). Catalysed by aflatoxin B1 aldehyde reductase: 104276294.
  Aflatoxin B1 dialdehyde <=> alpha-(1,2-Dihydroxyethyl)-1,2,3,4-tetrahydro-7-hydroxy-9-methoxy-3,4-dioxocyclopenta[c][1]benzopyran-6-acetaldehyde (R09413). Catalysed by aflatoxin B1 aldehyde reductase: 104276294.
  alpha-(1,2-Dihydroxyethyl)-1,2,3,4-tetrahydro-7-hydroxy-9-methoxy-3,4-dioxocyclopenta[c][1]benzopyran-6-acetaldehyde <=> 6-[2,3-Dihydroxy-1-(hydroxymethyl)propyl]-1,2-dihydro-7-hydroxy-9-methoxy-cyclopenta[c][1]benzopyran-3,4-dione (R09415). Catalysed by aflatoxin B1 aldehyde reductase: 104276294.
  1a,11b-Dihydro-4,9-dimethylbenz[a]anthra[3,4-b]oxirene => trans-3,4-Dihydro-3,4-dihydroxy-7,12-dimethylbenz[a]anthracene. 1a,11b-Dihydro-4,9-dimethylbenz[a]anthra[3,4-b]oxirene + H2O <=> trans-3,4-Dihydro-3,4-dihydroxy-7,12-dimethylbenz[a]anthracene (R09417, EC 3.3.2.9). Catalysed by microsomal epoxide hydrolase: EPHX1, 104268224.
  4-(N-Nitrosomethylamino)-1-(3-pyridyl)-1-butanone => 4-(Methylnitrosamino)-1-(3-pyridyl)-1-butanol. 4-(N-Nitrosomethylamino)-1-(3-pyridyl)-1-butanone + NADPH + H+ <=> 4-(Methylnitrosamino)-1-(3-pyridyl)-1-butanol + NADP+ (R09420, EC 1.1.1.146, 1.1.1.184). Catalysed by carbonyl reductase 1: 104267740; corticosteroid 11-beta-dehydrogenase isozyme 1: 104267047, HSD11B1 (104272786).
  Links 4-(Methylnitrosamino)-1-(3-pyridyl)-1-butanol and 4-(Methylnitrosamino)-1-(3-pyridyl)-1-butanol glucuronide. 4-(Methylnitrosamino)-1-(3-pyridyl)-1-butanol + UDP-glucuronate <=> 4-(Methylnitrosamino)-1-(3-pyridyl)-1-butanol glucuronide + UDP (R09426, EC 2.4.1.17). Catalysed by glucuronosyltransferase: 104276930, UGT2A1, 104278562, 104278565.
  Links 4-(Methylnitrosamino)-1-(3-pyridyl)-1-butanol and NNAL-N-glucuronide. 4-(Methylnitrosamino)-1-(3-pyridyl)-1-butanol + UDP-glucuronate <=> NNAL-N-glucuronide + UDP (R09427, EC 2.4.1.17). Catalysed by glucuronosyltransferase: 104276930, UGT2A1, 104278562, 104278565.
  7,12-Dimethylbenz[a]anthracene 5,6-oxide => trans-5,6-Dihydro-5,6-dihydroxy-7,12-dimethylbenz[a]anthracene. 7,12-Dimethylbenz[a]anthracene 5,6-oxide + H2O <=> trans-5,6-Dihydro-5,6-dihydroxy-7,12-dimethylbenz[a]anthracene (R09443, EC 3.3.2.9). Catalysed by microsomal epoxide hydrolase: EPHX1, 104268224.

Compounds on the reference map, across all species
Nicotine; Naphthalene; 1,4-Naphthoquinone; Naphthalene-1,2-diol; 1,2-Dihydronaphthalene-1,2-diol; Chloroacetic acid; Trichloroethene; Aflatoxin B1; Chloral hydrate; Trichloroethanol; Benzo[a]pyrene; Bromobenzene; 1,2-Dibromoethane; TCE epoxide; Dichloroacetate; Trichloroacetate; Aflatoxin B1exo-8,9-epoxide-GSH; 2-Naphthol; 1-Naphthol; 1,1-Dichloroethylene; 1-Nitronaphthalene; 4-Bromophenol; 9-Hydroxybenzo[a]pyrene; 1,2-Naphthoquinone; 1,2-Dihydroxy-3,4-epoxy-1,2,3,4-tetrahydronaphthalene; 1,4-Dihydroxynaphthalene; (1R,2S)-Naphthalene 1,2-oxide; (1S,2R)-Naphthalene 1,2-oxide; 1-Nitrosonaphthalene; N-Hydroxy-1-aminonaphthalene; 1-Naphthylamine; (1R)-Hydroxy-(2R)-glutathionyl-1,2-dihydronaphthalene; (1S)-Hydroxy-(2S)-glutathionyl-1,2-dihydronaphthalene; (1R)-Glutathionyl-(2R)-hydroxy-1,2-dihydronaphthalene; (1R)-Hydroxy-(2R)-N-acetyl-L-cysteinyl-1,2-dihydronaphthalene; (1R)-N-Acetyl-L-cysteinyl-(2R)-hydroxy-1,2-dihydronaphthalene; (1S)-Hydroxy-(2S)-N-acetyl-L-cysteinyl-1,2-dihydronaphthalene; (1R,2R)-3-[(1,2-Dihydro-2-hydroxy-1-naphthalenyl)thio]-2-oxopropanoic acid; 1-Nitronaphthalene-5,6-oxide; 1-Nitro-5,6-dihydroxy-dihydronaphthalene; 1-Nitronaphthalene-7,8-oxide; 1-Nitro-7-hydroxy-8-glutathionyl-7,8-dihydronaphthalene; 1-Nitro-7-glutathionyl-8-hydroxy-7,8-dihydronaphthalene; 1-Nitro-5-hydroxy-6-glutathionyl-5,6-dihydronaphthalene; 1-Nitro-5-glutathionyl-6-hydroxy-5,6-dihydronaphthalene; Bromobenzene-3,4-oxide; Bromobenzene-2,3-oxide; 2-Bromophenol; Bromobenzene-2,3-dihydrodiol; 4-Bromocatechol; Bromobenzene-3,4-dihydrodiol; 4-Bromophenol-2,3-epoxide; 4-Bromo-3,5-cyclohexadiene-1,2-dione; 3,4-Dihydro-3-hydroxy-4-S-glutathionyl bromobenzene; 2,3-Dihydro-2-S-glutathionyl-3-hydroxy bromobenzene; Benzo[a]pyrene-9,10-oxide; Benzo[a]pyrene-7,8-oxide; Benzo[a]pyrene-4,5-oxide; Benzo[a]pyrene-7,8-dihydrodiol; Benzo[a]pyrene-7,8-dihydrodiol-9,10-oxide; 9-Hydroxybenzo[a]pyrene-4,5-oxide; 4,5-Dihydro-4-hydroxy-5-S-glutathionyl-benzo[a]pyrene; 7,8-Dihydro-7-hydroxy-8-S-glutathionyl-benzo[a]pyrene; 1,1-Dichloroethylene epoxide; 2,2-Dichloroacetaldehyde; Chloroacetyl chloride; 2,2-Dichloro-1,1-ethanediol; S-(2,2-Dichloro-1-hydroxy)ethyl glutathione; 2-S-Glutathionyl acetate; 2-(S-Glutathionyl)acetyl glutathione; S-(2-Chloroacetyl)glutathione; 2-(S-Glutathionyl)acetyl chloride; Chloral; Dichloroacetyl chloride; S-(1,2-Dichlorovinyl)glutathione; Trichloroethanol glucuronide; 2-Bromoacetaldehyde; S-(Formylmethyl)glutathione; Thiodiacetic acid; Thiodiacetic acid sulfoxide; Glutathione episulfonium ion; S-(2-Hydroxyethyl)glutathione; S-(2-Hydroxyethyl)-N-acetyl-L-cysteine; S-[2-(N7-Guanyl)ethyl]-N-acetyl-L-cysteine; 4-(N-Nitrosomethylamino)-1-(3-pyridyl)-1-butanone; Aflatoxin M1; 7,12-Dimethylbenz[a]anthracene; 1a,11b-Dihydro-4,9-dimethylbenz[a]anthra[3,4-b]oxirene; trans-3,4-Dihydro-3,4-dihydroxy-7,12-dimethylbenz[a]anthracene; (1aalpha,2beta,3alpha,11calpha)-1a,2,3,11c-Tetrahydro-6,11-dimethylbenzo[6,7]phenanthro[3,4-b]oxirene-2,3-diol; 7-Hydroxymethyl-12-methylbenz[a]anthracene; 7-Hydroxymethyl-12-methylbenz[a]anthracene sulfate; 4-[(Hydroxymethyl)nitrosoamino]-1-(3-pyridinyl)-1-butanone; 4-(Nitrosoamino)-1-(3-pyridinyl)-1-butanone; 4-Hydroxy-1-(3-pyridinyl)-1-butanone; 4-Hydroxy-4-(methylnitrosoamino)-1-(3-pyridinyl)-1-butanone; 4-Oxo-1-(3-pyridyl)-1-butanone; N-Nitrosomethanamine; 3-Succinoylpyridine; 4-(Methylnitrosamino)-1-(3-pyridyl)-1-butanol; 1-(Methylnitrosoamino)-4-(3-pyridinyl)-1,4-butanediol; 5-(3-Pyridyl)-2-hydroxytetrahydrofuran; gamma-Hydroxy-3-pyridinebutanoate; alpha-[3-[(Hydroxymethyl)nitrosoamino]propyl]-3-pyridinemethanol; alpha-[3-(Nitrosoamino)propyl]-3-pyridinemethanol; 1-(3-Pyridinyl)-1,4-butanediol; Aflatoxin Q1; Aflatoxin B1-exo-8,9-epoxide; Aflatoxin B1 diol; Aflatoxin B1 dialdehyde; 6-[2,3-Dihydroxy-1-(hydroxymethyl)propyl]-1,2-dihydro-7-hydroxy-9-methoxy-cyclopenta[c][1]benzopyran-3,4-dione; 1,2,3,4-Tetrahydro-alpha,7-dihydroxy-beta-(hydroxymethyl)-9-methoxy-3,4-dioxocyclopenta[c][1]benzopyran-6-propanal; alpha-(1,2-Dihydroxyethyl)-1,2,3,4-tetrahydro-7-hydroxy-9-methoxy-3,4-dioxocyclopenta[c][1]benzopyran-6-acetaldehyde; Aflatoxin-M1-8,9-epoxide; Aflatoxin B1-endo-8,9-epoxide; 4-(Methylnitrosamino)-1-(1-oxido-3-pyridinyl)-1-butanone; 4-(Methylnitrosamino)-1-(3-pyridyl-N-oxide)-1-butanol; 7,12-Dimethylbenz[a]anthracene 5,6-oxide; 4-(Methylnitrosamino)-1-(3-pyridyl)-1-butanol glucuronide; NNAL-N-glucuronide; trans-5,6-Dihydro-5,6-dihydroxy-7,12-dimethylbenz[a]anthracene
